# ONIVA11G10300 targets (part 5 of 7)

Organism: Oryza nivara
Source: PlantRegMap
Method: promoter scan with the factor's binding motif, no further support

Genes with the motif in their promoter, continued:
ONIVA05G15700 ONIVA10G12380 ONIVA01G51020 ONIVA02G32270 ONIVA03G05930 ONIVA04G05400 ONIVA04G19270 ONIVA01G44850 ONIVA09G16220 ONIVA03G02780 ONIVA07G01120 ONIVA01G05520 ONIVA08G16440 ONIVA09G03910 ONIVA06G31120 ONIVA01G28460 ONIVA12G13490 ONIVA09G19300 ONIVA02G38470 ONIVA06G29870 ONIVA07G02200 ONIVA06G00400 ONIVA01G07490 ONIVA10G11570 ONIVA06G15590
ONIVA05G22130 ONIVA03G39270 ONIVA06G09320 ONIVA07G20210 ONIVA05G20320 ONIVA05G29340 ONIVA04G29840 ONIVA07G26880 ONIVA02G16560 ONIVA08G17450 ONIVA02G10240 ONIVA06G22330 ONIVA06G13960 ONIVA11G01630 ONIVA03G21230 ONIVA01G14130 ONIVA08G12270 ONIVA02G02730 ONIVA02G17890 EPlONIG00000000363 ONIVA11G05910 ONIVA05G11910 ONIVA07G11900 ONIVA03G33320 ONIVA10G03720
ONIVA11G13640 ONIVA06G11530 ONIVA10G15490 ONIVA04G01530 ONIVA10G08530 ONIVA09G18980 ONIVA06G24520 ONIVA05G00110 ONIVA04G23250 ONIVA04G05130 ONIVA04G08990 ONIVA02G18690 ONIVA06G21180 ONIVA08G16010 ONIVA03G29020 ONIVA02G07540 ONIVA11G04210 ONIVA06G29130 EPlONIG00000001838 ONIVA04G01780 ONIVA02G17080 ONIVA08G12500 ONIVA03G07980 ONIVA01G21680 ONIVA06G03690
ONIVA12G02750 ONIVA11G07500 ONIVA12G05180 ONIVA05G26280 ONIVA02G02640 ONIVA12G18980 ONIVA10G04590 ONIVA12G04120 ONIVA08G16850 ONIVA10G11610 EPlONIG00000001409 ONIVA01G46160 ONIVA01G50440 ONIVA10G07650 ONIVA01G22580 ONIVA05G02840 ONIVA02G31120 ONIVA02G38500 ONIVA06G20670 ONIVA08G11000 ONIVA10G16250 ONIVA08G24640 ONIVA11G22510 ONIVA07G17590 ONIVA07G10270
ONIVA02G24260 ONIVA12G03510 ONIVA10G08100 ONIVA02G07140 EPlONIG00000001547 ONIVA09G02710 ONIVA03G22840 ONIVA07G08120 ONIVA05G17620 ONIVA03G34550 ONIVA10G16960 ONIVA01G48610 ONIVA01G31940 ONIVA05G17990 ONIVA07G07020 ONIVA05G02430 ONIVA08G02360 ONIVA01G01550 ONIVA11G03280 ONIVA01G33530 EPlONIG00000000289 ONIVA06G06490 EPlONIG00000001675 ONIVA08G21060 ONIVA01G13750
ONIVA05G10870 ONIVA02G24880 ONIVA02G01980 ONIVA08G17430 ONIVA05G24130 ONIVA11G03110 ONIVA08G15760 ONIVA03G07750 ONIVA11G00730 ONIVA03G16860 ONIVA07G26360 ONIVA03G25860 ONIVA02G10620 ONIVA02G12450 ONIVA12G01390 ONIVA05G09630 ONIVA02G07470 ONIVA02G00260 ONIVA06G29960 ONIVA09G17350 ONIVA01G11710 ONIVA08G00670 ONIVA10G13170 ONIVA03G03230 ONIVA08G03750
ONIVA06G03810 ONIVA06G02130 ONIVA02G16300 ONIVA06G11660 ONIVA08G06450 ONIVA03G35990 ONIVA07G10510 ONIVA12G16340 ONIVA05G11240 ONIVA01G52160 ONIVA06G09090 ONIVA04G21750 ONIVA10G16370 ONIVA09G05520 ONIVA09G13420 ONIVA06G07520 ONIVA03G00230 ONIVA03G31300 EPlONIG00000000925 ONIVA01G22900 ONIVA09G17320 ONIVA04G13490 ONIVA06G14950 ONIVA01G09050 ONIVA09G01230
ONIVA02G38840 ONIVA05G21740 ONIVA11G21540 ONIVA03G41810 ONIVA12G05950 ONIVA03G20510 ONIVA03G30710 EPlONIG00000001037 ONIVA02G09110 ONIVA10G10910 EPlONIG00000000257 ONIVA03G22690 ONIVA11G05440 ONIVA03G35950 ONIVA09G16710 ONIVA08G02860 ONIVA04G13710 EPlONIG00000000489 ONIVA10G06280 ONIVA01G06520 ONIVA03G40950 ONIVA10G18260 ONIVA10G05640 ONIVA06G04420 ONIVA08G22630
ONIVA02G40130 ONIVA01G31950 ONIVA03G01480 EPlONIG00000001383 ONIVA04G03240 ONIVA05G00360 ONIVA10G08260 ONIVA02G23080 ONIVA03G35290 ONIVA08G22500 ONIVA01G20700 ONIVA06G11670 ONIVA10G08540 ONIVA12G04480 ONIVA04G15690 ONIVA06G00030 ONIVA03G17450 ONIVA01G40490 ONIVA03G21310 ONIVA02G33260 ONIVA03G26100 ONIVA08G08420 ONIVA05G01890 ONIVA03G35920 ONIVA01G50770
ONIVA02G37640 ONIVA01G47460 ONIVA02G40690 ONIVA07G23520 ONIVA09G10980 ONIVA10G10220 ONIVA05G24750 ONIVA09G12670 ONIVA07G26850 ONIVA08G22700 ONIVA05G00650 ONIVA06G05000 ONIVA08G01770 ONIVA02G38360 ONIVA06G31030 ONIVA05G01920 ONIVA08G03320 ONIVA08G16640 ONIVA04G27550 EPlONIG00000001352 ONIVA02G26130 ONIVA09G07470 ONIVA03G18840 ONIVA05G03060 ONIVA05G18750
ONIVA01G36770 ONIVA05G27620 ONIVA05G02920 ONIVA02G21580 ONIVA09G10180 ONIVA02G25270 ONIVA11G22460 ONIVA02G31730 ONIVA03G09730 ONIVA01G12770 ONIVA07G11270 ONIVA11G14690 ONIVA05G10840 ONIVA01G23340 ONIVA12G03910 ONIVA02G35600 ONIVA07G09210 ONIVA01G27280 ONIVA06G18700 ONIVA02G23170 ONIVA11G23090 ONIVA05G25560 ONIVA01G42770 ONIVA01G31070 ONIVA03G19360
ONIVA01G13070 ONIVA01G43790 EPlONIG00000000687 ONIVA01G52050 ONIVA03G19300 ONIVA11G00960 ONIVA02G28050 ONIVA10G03120 ONIVA12G13910 ONIVA10G19660 ONIVA09G14440 ONIVA11G20690 ONIVA06G04110 ONIVA03G27070 ONIVA06G31060 ONIVA06G31040 ONIVA11G09430 ONIVA01G47390 ONIVA06G13660 ONIVA07G21530 ONIVA01G40730 ONIVA01G08620 ONIVA06G12870 ONIVA01G34210 ONIVA01G01720
ONIVA05G07130 ONIVA01G30490 ONIVA12G16800 ONIVA10G05620 ONIVA01G40260 ONIVA10G03010 ONIVA02G16480 ONIVA05G25090 EPlONIG00000000200 ONIVA11G17090 ONIVA06G01670 ONIVA09G19230 ONIVA04G04500 ONIVA08G07420 ONIVA10G14370 ONIVA12G01080 ONIVA05G18940 ONIVA03G14150 ONIVA08G11500 ONIVA05G23280 ONIVA05G13320 ONIVA01G38830 ONIVA05G16410 ONIVA02G08910 ONIVA05G13450
ONIVA06G09310 ONIVA07G16740 ONIVA10G06380 ONIVA08G17910 ONIVA05G05990 ONIVA11G14310 ONIVA03G27740 ONIVA03G28400 ONIVA11G10500 ONIVA02G20510 ONIVA07G11260 ONIVA06G04770 ONIVA02G23470 ONIVA11G07090 ONIVA08G16180 ONIVA02G11060 ONIVA05G03620 ONIVA07G10000 ONIVA09G19940 ONIVA03G36920 ONIVA03G41250 ONIVA09G14670 ONIVA05G13620 ONIVA05G00920 ONIVA11G23220
ONIVA10G21630 ONIVA02G25850 ONIVA08G09330 ONIVA11G12220 ONIVA02G33540 ONIVA04G06950 ONIVA05G27450 ONIVA02G12530 ONIVA02G36330 ONIVA02G22100 ONIVA09G03610 ONIVA06G07100 ONIVA08G00410 ONIVA04G10700 ONIVA12G11490 ONIVA02G22630 ONIVA06G17940 ONIVA01G16740 ONIVA09G07110 ONIVA01G50620 ONIVA03G30220 EPlONIG00000000398 ONIVA01G43820 ONIVA06G08410 ONIVA01G31730
ONIVA11G06490 ONIVA01G25310 ONIVA10G18590 ONIVA07G02980 ONIVA02G19760 ONIVA08G17620 ONIVA01G18000 ONIVA04G13350 ONIVA03G11140 ONIVA10G10410 ONIVA03G34980 ONIVA12G16030 ONIVA03G43340 ONIVA11G03270 ONIVA01G23680 ONIVA12G02850 ONIVA12G08110 ONIVA04G18550 ONIVA11G07870 ONIVA06G10470 ONIVA07G06570 ONIVA01G26650 ONIVA01G48080 ONIVA11G08050 ONIVA11G08740
ONIVA01G00940 ONIVA03G38540 ONIVA08G11890 ONIVA04G27050 ONIVA05G06560 ONIVA10G03500 ONIVA03G35910 ONIVA03G30760 ONIVA03G27880 ONIVA06G26490 ONIVA07G07980 ONIVA11G07200 ONIVA08G01350 ONIVA07G03830 ONIVA02G21100 ONIVA01G50600 ONIVA09G16500 ONIVA11G04240 ONIVA02G34630 ONIVA10G02180 ONIVA02G07520 ONIVA03G24980 EPlONIG00000000191 ONIVA02G32740 ONIVA09G16640
ONIVA02G03410 ONIVA12G02950 ONIVA06G16990 ONIVA03G27910 ONIVA01G32460 ONIVA09G05280 ONIVA01G28080 ONIVA03G17600 ONIVA07G26480 ONIVA11G17040 ONIVA01G17330 ONIVA02G21060 ONIVA10G01480 ONIVA08G14280 ONIVA05G00730 ONIVA04G00280 ONIVA10G08230 ONIVA05G29460 EPlONIG00000000086 ONIVA03G28370 ONIVA05G20740 ONIVA04G11060 ONIVA08G10980 ONIVA05G05000 ONIVA03G38190
ONIVA01G52140 ONIVA05G24010 ONIVA10G07590 ONIVA01G09490 ONIVA04G10580 ONIVA05G08470 ONIVA12G06030 ONIVA07G03400 ONIVA12G05760 ONIVA06G04600 ONIVA03G16180 ONIVA10G22030 EPlONIG00000001773 ONIVA07G19160 ONIVA02G40940 ONIVA01G07180 ONIVA01G06730 ONIVA07G14290 ONIVA03G27820 ONIVA04G06780 ONIVA09G06970 ONIVA01G16820 ONIVA12G07010 ONIVA04G25910 ONIVA04G22610
ONIVA03G17900 ONIVA05G03700 ONIVA06G27530 ONIVA04G28780 ONIVA03G02040 ONIVA12G11990 ONIVA06G07230 ONIVA11G06180 ONIVA01G32280 ONIVA01G13990 ONIVA01G48330 ONIVA03G18450 ONIVA02G21770 ONIVA03G33740 ONIVA03G17530 ONIVA01G05890 ONIVA02G05770 ONIVA03G18880 ONIVA01G21610 ONIVA07G23990 ONIVA12G06070 EPlONIG00000001425 ONIVA02G20840 ONIVA11G10340 ONIVA12G04030
ONIVA01G23410 ONIVA10G00620 ONIVA07G09790 ONIVA05G01410 ONIVA08G19090 ONIVA01G51570 ONIVA01G24240 ONIVA05G17750 ONIVA12G12730 ONIVA05G08270 ONIVA03G40300 ONIVA09G20860 ONIVA02G05380 EPlONIG00000000854 ONIVA05G16730 ONIVA03G24530 ONIVA06G27270 ONIVA02G22920 ONIVA04G10950 EPlONIG00000000234 ONIVA06G16630 ONIVA08G18610 ONIVA01G28700 ONIVA05G11010 ONIVA01G18760
ONIVA06G23020 ONIVA10G12780 EPlONIG00000001072 ONIVA06G25320 ONIVA06G18600 ONIVA03G23350 ONIVA03G40560 EPlONIG00000000523 ONIVA01G48870 ONIVA06G11240 ONIVA05G05230 ONIVA03G17610 ONIVA06G02070 ONIVA03G36710 ONIVA02G39450 ONIVA08G25430 ONIVA09G20850 ONIVA01G28600 ONIVA03G10630 ONIVA02G07850 ONIVA06G00440 ONIVA02G21460 ONIVA01G45130 ONIVA04G01800 ONIVA12G03150
ONIVA09G04700 ONIVA07G21900 ONIVA09G08350 ONIVA11G19970 ONIVA07G06020 ONIVA03G09220 ONIVA01G00840 ONIVA04G11230 ONIVA01G15010 ONIVA07G11650 EPlONIG00000001828 ONIVA07G25850 ONIVA02G40450 ONIVA04G29040 ONIVA05G13570 ONIVA02G00440 ONIVA10G13200 ONIVA05G25070 ONIVA04G25060 ONIVA09G09620 ONIVA01G03290 ONIVA01G09950 ONIVA08G11690 ONIVA08G23650 ONIVA08G26840
ONIVA05G04880 ONIVA04G28900 ONIVA05G28240 ONIVA05G08250 ONIVA10G15610 ONIVA01G03310 ONIVA02G20600 ONIVA02G03140 ONIVA01G31300 ONIVA09G20620 ONIVA03G18230 ONIVA02G28780 ONIVA06G25140 ONIVA02G16960 ONIVA08G21770 ONIVA03G05450 ONIVA02G26610 ONIVA01G25950 ONIVA07G19490 ONIVA08G03210 ONIVA04G02810 ONIVA01G46880 ONIVA08G11130 ONIVA08G00250 ONIVA07G20080
ONIVA11G10410 EPlONIG00000001862 ONIVA11G13860 ONIVA03G23570 ONIVA02G25020 ONIVA06G04610 ONIVA08G20320 ONIVA09G09880 ONIVA11G02750 ONIVA07G11120 ONIVA03G24300 ONIVA08G25020 ONIVA10G00660 EPlONIG00000001285 ONIVA09G08810 ONIVA07G10800 ONIVA08G10480 ONIVA01G12160 ONIVA02G31260 ONIVA07G07500 ONIVA01G16450 ONIVA06G16700 ONIVA05G18780 ONIVA02G18630 ONIVA01G51840
ONIVA03G18250 ONIVA06G11970 ONIVA03G29060 ONIVA06G19150 ONIVA03G29110 ONIVA12G06290 ONIVA01G16080 ONIVA02G00100 ONIVA04G08300 ONIVA10G16430 ONIVA11G09630 ONIVA06G00600 ONIVA09G08670 ONIVA11G15130 ONIVA02G15790 ONIVA08G17860 ONIVA08G16590 EPlONIG00000000452 ONIVA02G17650 ONIVA06G04590 ONIVA09G02770 ONIVA10G17000 ONIVA03G18040 ONIVA06G08280 ONIVA10G08790
ONIVA07G00240 ONIVA01G44150 ONIVA09G02940 ONIVA06G05820 ONIVA09G11220 ONIVA03G07440 ONIVA10G14160 ONIVA04G20020 ONIVA07G00420 ONIVA03G42210 ONIVA04G26710 ONIVA02G12070 ONIVA03G33440 ONIVA10G01860 ONIVA08G01440 ONIVA12G01260 ONIVA09G02620 ONIVA09G17550 ONIVA02G04710 ONIVA06G08850 ONIVA03G15240 ONIVA09G16840 ONIVA04G12230 ONIVA08G08990 ONIVA02G37290
ONIVA03G00620 ONIVA11G00390 ONIVA07G25840 ONIVA04G01480 EPlONIG00000001116 ONIVA06G18780 ONIVA11G00020 ONIVA09G01290 ONIVA01G41200 ONIVA01G03710 ONIVA11G21810 ONIVA11G22740 ONIVA01G30770 ONIVA05G10300 ONIVA06G10220 ONIVA11G21620 ONIVA08G23100 ONIVA06G16850 ONIVA04G22640 ONIVA06G17270 ONIVA02G05000 ONIVA01G32600 ONIVA08G12860 ONIVA06G12800 ONIVA08G03010
ONIVA01G18980 ONIVA07G14810 ONIVA10G17470 ONIVA05G19700 ONIVA09G10560 ONIVA02G37520 ONIVA01G18700 ONIVA04G09790 EPlONIG00000000323 ONIVA03G39740 ONIVA01G49920 ONIVA01G34620 ONIVA12G12890 ONIVA10G16790 ONIVA10G02020 ONIVA08G12630 ONIVA02G05310 ONIVA01G07230 ONIVA07G00010 ONIVA01G15310 ONIVA08G09090 ONIVA02G22370 ONIVA01G20890 ONIVA05G06240 ONIVA03G03510
ONIVA02G38110 ONIVA07G01530 ONIVA08G21150 ONIVA01G51720 ONIVA06G08810 ONIVA01G06060 ONIVA02G36450 ONIVA08G07510 ONIVA10G14780 ONIVA01G10770 ONIVA12G15770 ONIVA01G06260 ONIVA02G23180 ONIVA10G02870 ONIVA08G22160 ONIVA11G21660 ONIVA08G15870 ONIVA04G08380 ONIVA01G08100 ONIVA02G03340 ONIVA10G06260 ONIVA07G20060 ONIVA01G34830 ONIVA08G15900 ONIVA05G26790
ONIVA07G12950 ONIVA10G13290 EPlONIG00000001937 ONIVA08G16610 ONIVA08G03170 ONIVA03G22250 ONIVA09G04570 ONIVA10G09880 ONIVA02G24650 ONIVA01G41650 ONIVA06G04980 ONIVA05G03920 ONIVA04G21250 ONIVA08G00160 ONIVA05G12410 ONIVA07G01140 EPlONIG00000000567 ONIVA06G24950 ONIVA09G08290 ONIVA01G16010 ONIVA03G04700 ONIVA01G49200 ONIVA11G00420 EPlONIG00000000413 EPlONIG00000001926
ONIVA01G30580 ONIVA01G27490 ONIVA07G06100 ONIVA10G14040 ONIVA08G10610 ONIVA06G05280 ONIVA01G28680 ONIVA10G21200 ONIVA05G22040 ONIVA06G02250 ONIVA08G24670 ONIVA10G02080 ONIVA04G26840 ONIVA11G13970 ONIVA03G40780 ONIVA04G13900 ONIVA01G01600 ONIVA05G00460 ONIVA07G22180 ONIVA10G03240 ONIVA05G10010 ONIVA09G02900 ONIVA10G19090 ONIVA12G14310 ONIVA11G14470
ONIVA02G11900 ONIVA08G17790 ONIVA09G17730 ONIVA02G03640 ONIVA06G18510 ONIVA08G08980 ONIVA01G30780 ONIVA07G24870 ONIVA03G19700 ONIVA03G33370 ONIVA04G28180 ONIVA08G03840 ONIVA04G00350 ONIVA03G09300 ONIVA02G20940 ONIVA03G36050 ONIVA07G01450 ONIVA12G00070 ONIVA02G15230 ONIVA08G04740 ONIVA02G29270 ONIVA08G15130 ONIVA05G05090 ONIVA05G08030 ONIVA08G01250
ONIVA10G14200 ONIVA06G18470 EPlONIG00000000259 ONIVA10G12760 ONIVA01G40580 ONIVA03G11520 ONIVA03G21800 ONIVA01G29870 ONIVA04G15250 ONIVA01G32200 ONIVA02G39300 ONIVA01G32780 ONIVA07G27250 ONIVA06G23740 ONIVA08G02080 ONIVA10G14520 ONIVA10G13400 ONIVA01G00020 ONIVA07G25300 ONIVA01G21780 ONIVA01G20130 ONIVA01G47210 ONIVA05G06380 ONIVA02G24500 ONIVA05G21630
ONIVA01G51640 ONIVA06G12310 ONIVA10G21620 ONIVA02G17200 ONIVA02G34450 ONIVA08G26550 ONIVA01G15540 ONIVA02G36360 ONIVA04G20540 ONIVA09G19110 ONIVA01G24120 ONIVA02G18780 ONIVA11G16200 ONIVA03G39800 ONIVA03G20980 ONIVA07G06550 ONIVA06G22440 ONIVA02G12260 ONIVA03G10720 ONIVA02G40640 ONIVA05G10380 ONIVA01G49240 ONIVA07G11800 ONIVA11G11680 ONIVA11G14510
ONIVA04G00010 ONIVA10G07520 ONIVA03G18810 ONIVA03G17680 ONIVA03G21720 ONIVA03G13080 ONIVA01G50100 ONIVA12G17280 EPlONIG00000000743 ONIVA05G19840 ONIVA04G14020 ONIVA02G33770 ONIVA02G14290 ONIVA01G38110 ONIVA03G06330 ONIVA08G17830 ONIVA12G05960 ONIVA01G50510 ONIVA06G27020 ONIVA06G12750 ONIVA12G15740 ONIVA01G47380 ONIVA01G36750 ONIVA06G25120 ONIVA11G16150
ONIVA08G23110 ONIVA02G00820 ONIVA04G19050 ONIVA07G06960 ONIVA10G16720 ONIVA12G04860 ONIVA08G17930 ONIVA09G12160 ONIVA11G08700 ONIVA11G13650 ONIVA02G08790 ONIVA03G28840 ONIVA12G12880 ONIVA06G05660 ONIVA09G07940 ONIVA02G15360 ONIVA09G00810 ONIVA10G10250 ONIVA06G28710 ONIVA01G41680 ONIVA11G12560 ONIVA12G01060 ONIVA07G14170 ONIVA04G23900 ONIVA01G07860
ONIVA01G49530 ONIVA04G23930 ONIVA02G31110 ONIVA04G19910 ONIVA08G16530 ONIVA10G19890 ONIVA06G00220 ONIVA04G13740 ONIVA12G12420 ONIVA03G13550 ONIVA07G14230 ONIVA04G22140 ONIVA08G03000 ONIVA01G47140 ONIVA09G13760 ONIVA01G04350 ONIVA10G04030 ONIVA02G31290 ONIVA08G16340 ONIVA06G22560 ONIVA01G20950 EPlONIG00000000097 ONIVA08G18600 ONIVA10G15830 ONIVA02G09330
ONIVA07G13780 ONIVA07G14890 ONIVA10G19250 ONIVA05G12430 ONIVA09G08300 ONIVA03G00220 ONIVA09G09020 ONIVA01G50400 ONIVA09G07460 ONIVA08G13990 ONIVA05G01470 ONIVA11G12500 ONIVA09G19120 ONIVA07G16430 ONIVA01G07730 ONIVA12G15260 ONIVA03G41460 ONIVA03G16290 ONIVA03G33810 ONIVA05G09010 ONIVA06G13560 ONIVA03G43580 ONIVA06G04580 ONIVA01G09170 ONIVA12G10200
ONIVA09G05680 ONIVA09G08690 ONIVA12G09890 ONIVA03G09180 ONIVA08G11420 ONIVA10G18420 ONIVA02G32720 ONIVA10G08180 ONIVA01G50700 ONIVA05G23860 ONIVA08G18720 ONIVA12G16950 ONIVA08G11350 ONIVA06G10880 ONIVA04G02720 ONIVA09G01360 ONIVA01G21820 ONIVA01G05420 ONIVA03G40350 ONIVA03G20750 ONIVA07G17960 ONIVA04G11840 ONIVA02G28950 ONIVA06G08450 ONIVA09G10750
ONIVA01G09080 ONIVA01G31590 ONIVA08G16410 ONIVA08G23450 ONIVA01G33900 ONIVA03G40910 ONIVA09G17800 ONIVA11G03060 ONIVA03G03300 EPlONIG00000001253 ONIVA08G09970 ONIVA01G14290 ONIVA05G26080 ONIVA04G12250 ONIVA08G17550 ONIVA03G36180 ONIVA01G09530 ONIVA10G19130 ONIVA01G34740 ONIVA03G22440 ONIVA09G08720 ONIVA01G41050 ONIVA01G51740 ONIVA03G29410 ONIVA07G01440
ONIVA03G01000 ONIVA04G16010 ONIVA03G22910 ONIVA05G05350 ONIVA07G13520 ONIVA09G09710 ONIVA11G18690 ONIVA09G18430 ONIVA09G03420 ONIVA12G12130 ONIVA06G31430 EPlONIG00000000175 ONIVA01G27300 ONIVA10G16180 ONIVA01G30530 ONIVA12G12070 ONIVA09G03730 ONIVA02G33100 ONIVA12G02400 ONIVA01G08470 ONIVA11G11750 ONIVA05G10160 ONIVA06G20130 ONIVA07G07480 ONIVA08G19890
ONIVA06G01480 ONIVA01G44270 ONIVA08G10070 ONIVA08G21970 ONIVA01G39170 ONIVA11G11850 ONIVA05G12110 ONIVA12G02640 ONIVA03G16070 ONIVA04G01000 ONIVA02G21420 ONIVA06G00390 ONIVA08G19120 ONIVA05G22880 ONIVA05G12970 ONIVA04G19360 ONIVA03G16310 ONIVA08G01760 ONIVA05G17440 ONIVA01G51130 ONIVA02G15630 ONIVA03G31800 ONIVA04G14510 ONIVA02G06770 ONIVA06G28260
ONIVA01G15830 ONIVA07G22100 ONIVA10G15310 ONIVA05G22200 ONIVA12G13960 ONIVA05G16870 ONIVA10G09890 ONIVA03G29280 ONIVA03G29300 ONIVA06G11520 ONIVA01G38290 ONIVA06G04300 ONIVA12G07510 ONIVA05G04910 ONIVA07G22450 ONIVA12G00110 ONIVA05G19380 ONIVA03G32280 ONIVA08G06010 ONIVA02G00740 ONIVA06G19130 ONIVA02G09840 ONIVA01G49370 ONIVA09G12510 ONIVA01G01050
ONIVA10G00960 ONIVA04G04710 ONIVA02G21350 ONIVA03G14210 ONIVA03G41150 ONIVA01G10840 ONIVA03G01490 ONIVA11G11260 ONIVA03G23240 ONIVA02G12200 ONIVA12G04440 ONIVA01G05170 ONIVA05G20180 ONIVA02G36860 ONIVA07G08720 ONIVA10G13070 ONIVA07G24810 ONIVA02G19800 ONIVA05G13030 ONIVA01G24810 ONIVA05G27710 ONIVA03G17990 ONIVA06G05300 ONIVA02G10060 ONIVA05G03890
ONIVA01G52020 ONIVA03G27520 ONIVA05G13090 ONIVA09G11740 ONIVA03G13840 ONIVA03G29750 ONIVA01G24080 ONIVA08G11550 ONIVA11G22450 ONIVA06G10180 ONIVA05G04920 ONIVA10G14990 ONIVA01G10410 ONIVA03G01260 ONIVA04G05920 ONIVA08G24570 ONIVA12G03620 ONIVA05G17910 ONIVA06G15700 ONIVA06G13280 ONIVA06G20890 ONIVA02G09150 ONIVA11G14240 ONIVA01G13030 ONIVA08G10010
ONIVA02G23530 ONIVA03G39420 ONIVA01G28850 ONIVA05G24180 ONIVA07G23480 ONIVA01G20190 ONIVA06G12900 ONIVA01G29050 ONIVA11G01550 ONIVA07G04190 ONIVA04G26700 ONIVA01G12500 ONIVA04G08630 ONIVA01G05310 ONIVA11G22790 ONIVA06G16430 ONIVA10G08750 ONIVA03G04680 ONIVA06G24650 ONIVA09G15980 ONIVA08G03280 ONIVA11G10020 EPlONIG00000001721 ONIVA05G12420 ONIVA02G40260
ONIVA04G17150 ONIVA01G46330 ONIVA01G36310 EPlONIG00000001558 ONIVA03G06520 ONIVA07G14990 ONIVA10G15810 ONIVA08G02950 ONIVA06G26450 ONIVA02G41310 ONIVA01G45680 ONIVA08G18700 ONIVA02G02220 ONIVA04G09350 ONIVA09G11190 ONIVA05G14280 ONIVA03G26560 ONIVA10G19590 ONIVA02G05480 ONIVA11G12420 ONIVA04G27140 ONIVA10G01680 ONIVA03G17370 ONIVA02G21570 ONIVA06G04750
ONIVA02G06190 ONIVA02G31580 ONIVA04G27170 ONIVA02G03010 ONIVA07G16950 ONIVA11G21940 ONIVA12G06430 ONIVA04G29320 ONIVA11G17390 ONIVA01G48790 EPlONIG00000000728 ONIVA10G06850 ONIVA11G03620 ONIVA08G13270 ONIVA08G12660 ONIVA10G02450 ONIVA07G21810 ONIVA03G16000 ONIVA02G00970 ONIVA04G05290 ONIVA08G26580 ONIVA04G08470 ONIVA01G13060 ONIVA04G22850 ONIVA03G29150
ONIVA06G25060 ONIVA01G27460 ONIVA03G10980 ONIVA02G00110 ONIVA01G23540 ONIVA11G05360 ONIVA03G12870 ONIVA01G34050 ONIVA04G21610 ONIVA05G10190 ONIVA09G19700 ONIVA04G15950 ONIVA06G20190 ONIVA02G39860 ONIVA07G08460 ONIVA09G09060 ONIVA01G07130 ONIVA02G21220 ONIVA05G15290 ONIVA01G28450 ONIVA02G28530 ONIVA07G12840 EPlONIG00000001863 ONIVA03G25140 EPlONIG00000000154
ONIVA07G03470 ONIVA03G06460 ONIVA10G04100 ONIVA10G16980 ONIVA11G23080 ONIVA10G10270 ONIVA01G21850 ONIVA03G36870 ONIVA08G20760 ONIVA01G19020 EPlONIG00000000669 ONIVA01G34540 ONIVA10G07090 ONIVA02G07560 ONIVA02G05300 ONIVA01G43310 ONIVA04G27250 ONIVA03G00180 ONIVA08G06620 ONIVA03G41320 ONIVA03G36080 ONIVA08G08230 ONIVA11G07320 ONIVA01G24380 ONIVA08G21340
ONIVA02G25010 ONIVA12G15760 ONIVA06G19360 ONIVA02G37450 ONIVA08G10290 ONIVA08G05020 ONIVA11G12310 ONIVA10G08310 ONIVA02G39650 ONIVA06G01940 ONIVA01G36940 ONIVA03G41950 ONIVA09G00920 ONIVA01G50470 ONIVA04G02560 ONIVA01G13080 ONIVA05G14460 ONIVA05G06980 ONIVA04G23140 ONIVA09G14850 ONIVA08G02720 ONIVA06G29810 ONIVA03G20570 ONIVA07G27030 ONIVA12G15670
ONIVA10G05900 ONIVA12G14720 ONIVA01G46840 ONIVA01G25860 ONIVA07G05800 ONIVA03G29910 ONIVA10G20690 ONIVA06G22150 ONIVA01G00450 ONIVA07G20380 ONIVA09G10360 ONIVA12G00160 ONIVA01G31660 ONIVA10G17550 ONIVA03G02440 ONIVA01G16750 ONIVA05G06000 ONIVA11G13590 ONIVA10G13750 ONIVA02G12890 ONIVA02G00840 ONIVA02G23250 ONIVA07G02150 ONIVA12G01770 ONIVA04G28890
ONIVA01G43970 ONIVA05G10050 ONIVA09G04270 ONIVA01G39590 ONIVA04G28520 ONIVA03G29250 ONIVA05G01110 ONIVA10G15990 ONIVA07G05940 ONIVA01G19450 ONIVA09G14290 ONIVA06G10130 ONIVA11G09950 EPlONIG00000000036 ONIVA05G04170 ONIVA09G06640 ONIVA04G25220 ONIVA11G01250 ONIVA07G04420 ONIVA11G09370 ONIVA09G18580 ONIVA06G23960 ONIVA03G06430 ONIVA06G07760 ONIVA09G10320
ONIVA04G15460 ONIVA06G12760 ONIVA03G33860 ONIVA06G05430 ONIVA09G10230 ONIVA05G14840 ONIVA06G31000 ONIVA07G26860 ONIVA09G06580 ONIVA05G12160 ONIVA06G03200 ONIVA03G32090 ONIVA07G25160 ONIVA05G09750 ONIVA08G08510 ONIVA08G17590 EPlONIG00000001833 ONIVA06G01750 ONIVA11G22110 ONIVA08G18500 ONIVA01G39710 ONIVA02G19850 ONIVA05G21720 ONIVA01G00150 ONIVA12G12790
ONIVA10G18210 EPlONIG00000001616 ONIVA11G15580 ONIVA09G14270 ONIVA02G32780 ONIVA04G28800 EPlONIG00000001083 ONIVA09G19290 ONIVA01G20010 ONIVA06G01730 ONIVA01G36060 ONIVA05G05970 ONIVA07G26410 ONIVA04G15820 ONIVA10G03870 ONIVA08G01920 ONIVA03G30990 ONIVA04G27810 ONIVA06G00800 ONIVA03G05020 ONIVA05G08100 ONIVA06G19330 ONIVA03G03710 ONIVA06G07740 ONIVA01G25830
ONIVA07G00260 ONIVA06G16760 ONIVA02G27170 ONIVA11G20640 ONIVA02G06500 ONIVA02G15130 ONIVA03G37720 ONIVA06G17360 ONIVA10G08970 ONIVA04G10190 ONIVA08G07870 ONIVA02G23700 ONIVA03G01020 ONIVA06G09650 ONIVA01G29500 ONIVA11G16090 ONIVA09G20280 ONIVA07G08110 ONIVA05G15540 ONIVA07G15860 ONIVA05G19320 ONIVA07G06950 ONIVA04G01930 ONIVA01G31550 ONIVA02G29390
ONIVA11G16440 ONIVA11G21560 ONIVA03G38150 ONIVA01G48130 ONIVA02G38700 ONIVA10G00170 ONIVA07G01980 ONIVA02G26000 ONIVA09G05670 ONIVA06G16920 EPlONIG00000000649 ONIVA01G46230 ONIVA05G28940 ONIVA03G11460 EPlONIG00000000404 ONIVA06G15110 ONIVA02G24270 ONIVA02G07110 ONIVA07G21440 ONIVA11G21440 ONIVA09G10150 ONIVA09G09650 ONIVA08G26980 ONIVA06G19290 ONIVA08G17130
ONIVA02G15110 ONIVA06G03140 ONIVA11G22610 ONIVA02G00290 ONIVA01G22320 ONIVA08G06420 ONIVA05G12700 ONIVA04G24790 ONIVA03G00420 ONIVA03G37300 ONIVA12G07340 ONIVA02G11010 ONIVA02G19270 ONIVA01G29090 ONIVA06G24960 ONIVA07G21230 ONIVA05G30050 ONIVA05G14040 ONIVA11G12440 ONIVA07G06530 ONIVA03G39710 ONIVA05G10920 ONIVA03G12650 ONIVA01G44730 ONIVA11G17550
ONIVA07G08620 ONIVA10G07420 ONIVA01G19390 ONIVA05G15600 ONIVA11G11560 ONIVA06G15860 ONIVA05G25840 ONIVA06G30660 ONIVA07G22110 EPlONIG00000000843 ONIVA07G04000 ONIVA02G13500 ONIVA12G18800 ONIVA05G20890 ONIVA05G30000 ONIVA01G04460 ONIVA05G01040 ONIVA09G04920 ONIVA10G12400 ONIVA02G08680 ONIVA08G09820 ONIVA11G04950 ONIVA05G06700 ONIVA06G06270 ONIVA07G24370
ONIVA05G18690 ONIVA01G01640 ONIVA01G15110 ONIVA07G03390 ONIVA01G46520 ONIVA04G17830 ONIVA02G27230 ONIVA01G50290 ONIVA02G03090 ONIVA01G46980 ONIVA01G02290 ONIVA02G07210 ONIVA07G24940 ONIVA01G43670 ONIVA04G25970 ONIVA01G40970 ONIVA11G12210 ONIVA06G08560 ONIVA08G12130 EPlONIG00000001618 ONIVA07G17660 ONIVA02G33060 ONIVA01G11370 ONIVA07G03610 ONIVA09G11430
ONIVA02G20110 ONIVA03G24250 ONIVA04G20520 ONIVA01G01590 ONIVA10G05300 ONIVA04G15500 ONIVA09G10440 ONIVA12G05320 ONIVA02G31700 ONIVA03G02470 ONIVA05G07920 ONIVA07G20770 ONIVA03G39200 ONIVA03G04320 ONIVA11G00160 ONIVA02G28090 ONIVA03G28180 ONIVA01G42090 ONIVA04G22010 ONIVA04G03940 ONIVA10G19240 ONIVA12G12090 ONIVA04G17490 ONIVA02G17120 EPlONIG00000000747
ONIVA05G05130 ONIVA05G06880 ONIVA02G18580 ONIVA01G02540 ONIVA12G10880 ONIVA01G23120 ONIVA06G11060 ONIVA12G18530 ONIVA10G15570 ONIVA05G06350 ONIVA03G28590 ONIVA12G06910 ONIVA09G12230 ONIVA10G03910 ONIVA03G01750 ONIVA01G25910 ONIVA07G05360 ONIVA01G40930 ONIVA01G16150 ONIVA01G47050 ONIVA09G00970 ONIVA09G01050 ONIVA04G05640 ONIVA02G20740 ONIVA01G38790
ONIVA05G29950 ONIVA06G19850 ONIVA03G06490 ONIVA11G02460 ONIVA03G15870 ONIVA06G22950 ONIVA01G03370 ONIVA01G21270 ONIVA09G07540 ONIVA03G30590 ONIVA07G07190 ONIVA08G13880 ONIVA11G08030 ONIVA03G31700 ONIVA03G43650 ONIVA04G11080 ONIVA03G40170 ONIVA01G36270 ONIVA03G21300 ONIVA08G23810 EPlONIG00000000385 ONIVA08G06990 ONIVA10G07830 ONIVA03G42700 ONIVA06G13690
ONIVA07G14690 ONIVA12G02800 ONIVA01G06030 ONIVA10G00480 ONIVA01G22000 ONIVA09G13660 ONIVA03G02760 ONIVA06G10930 ONIVA03G15060 ONIVA02G29150 ONIVA11G12650 ONIVA12G06280 ONIVA03G01410 ONIVA04G24080 ONIVA06G12520 ONIVA02G02510 ONIVA01G03410 ONIVA05G09530 ONIVA01G14590 ONIVA05G01130 ONIVA06G06280 ONIVA01G13730 ONIVA10G14970 ONIVA02G34880 ONIVA02G17440
ONIVA04G15220 ONIVA03G00660 ONIVA03G18730 ONIVA04G29600 ONIVA08G00430 ONIVA02G23230 ONIVA03G42360 ONIVA11G10550 ONIVA08G12330 ONIVA03G07830 ONIVA04G29610 ONIVA04G00600 ONIVA11G20610 ONIVA01G44630 ONIVA03G15380 ONIVA02G17370 ONIVA05G04260 ONIVA02G20590 ONIVA02G39760 ONIVA01G37930 ONIVA02G35710 ONIVA06G31470 ONIVA02G31270 ONIVA05G28870 ONIVA03G17420
ONIVA10G21770 ONIVA03G15320 ONIVA04G02730 ONIVA02G39590 ONIVA10G10360 ONIVA03G17060 ONIVA11G19210 ONIVA05G00770 ONIVA02G23940 ONIVA05G25530 EPlONIG00000001600 ONIVA07G09580 ONIVA11G15710 ONIVA01G03620 ONIVA08G06940 ONIVA06G22550 ONIVA06G10200 ONIVA06G14700 ONIVA10G14820 ONIVA02G10710 ONIVA03G37070 ONIVA04G02900 ONIVA12G10630 ONIVA01G03520 ONIVA08G04910
ONIVA09G10660 ONIVA03G41480 ONIVA04G03030 ONIVA05G14200 ONIVA03G05030 ONIVA05G05470 ONIVA03G22260 ONIVA11G21200 ONIVA03G17950 ONIVA05G01310 ONIVA05G28210 ONIVA03G38330 ONIVA04G21190 ONIVA02G32030 ONIVA08G20020 ONIVA02G12120 ONIVA02G24020 ONIVA01G17830 ONIVA10G15160 ONIVA07G15740 ONIVA02G12110 ONIVA03G17190 ONIVA03G02560 ONIVA08G25270 ONIVA08G04750
ONIVA01G04010 ONIVA07G26240 ONIVA03G36070 ONIVA04G11660 ONIVA08G21860 ONIVA01G09220 ONIVA07G10260 ONIVA10G08120 ONIVA08G05280 ONIVA01G12880 ONIVA12G12610 ONIVA04G28980 ONIVA11G00240 ONIVA06G00810 ONIVA06G00360 ONIVA08G11060 ONIVA01G33210 ONIVA02G00810 ONIVA01G27220 ONIVA01G42870 ONIVA12G01310 ONIVA02G29850 ONIVA08G26720 ONIVA03G32500 ONIVA02G04910
ONIVA08G00490 ONIVA06G24070 ONIVA06G07850 ONIVA07G10460 ONIVA01G24320 ONIVA01G49150 ONIVA01G24220 ONIVA11G18030 ONIVA05G04480 ONIVA08G14180 ONIVA12G01020 ONIVA01G40290 ONIVA05G20140 ONIVA12G02380 ONIVA03G14120 ONIVA04G12980 ONIVA07G05690 ONIVA03G43660 ONIVA02G28760 ONIVA09G02050 ONIVA02G40600 ONIVA02G02560 ONIVA08G06920 ONIVA02G30010 ONIVA05G08920
ONIVA03G34370 ONIVA02G07250 ONIVA02G36180 ONIVA05G15140 ONIVA03G34200 ONIVA11G10060 EPlONIG00000001511 ONIVA02G22930 ONIVA01G13710 EPlONIG00000000556 ONIVA10G14710 ONIVA05G25460 EPlONIG00000000757 ONIVA11G04640 ONIVA03G08580 ONIVA08G23390 EPlONIG00000000111 ONIVA10G10300 ONIVA03G41380 ONIVA08G13250 ONIVA07G00070 ONIVA03G37330 ONIVA10G03750 ONIVA05G11710 ONIVA05G20440
ONIVA02G31940 ONIVA09G10220 ONIVA04G10820 ONIVA03G16340 ONIVA02G39740 ONIVA09G07390 ONIVA03G15650 ONIVA02G02050 ONIVA04G03480 ONIVA10G11430 ONIVA08G12970 ONIVA01G37990 ONIVA07G21600 ONIVA10G01080 EPlONIG00000001535 ONIVA08G13000 ONIVA02G04510 ONIVA05G09170 ONIVA08G18020 ONIVA04G09120 ONIVA10G07860 ONIVA04G07380 ONIVA02G07930 ONIVA07G13140 ONIVA11G11080
ONIVA02G08040 ONIVA01G24790 ONIVA03G33010 ONIVA03G40150 ONIVA03G06450 ONIVA12G00900 ONIVA04G27530 ONIVA04G14950 EPlONIG00000001900 ONIVA01G42430 ONIVA07G02240 EPlONIG00000000737 ONIVA04G04200 ONIVA11G01670 ONIVA03G13620 ONIVA01G10810 ONIVA02G37760 ONIVA01G29170 ONIVA05G28180 ONIVA06G23870 ONIVA11G00170 ONIVA03G28880 EPlONIG00000000767 ONIVA03G35350 ONIVA10G08200
ONIVA11G06920 ONIVA05G08740 ONIVA12G06820 ONIVA09G04390 ONIVA07G11300 ONIVA05G00930 ONIVA01G04590 ONIVA03G41490 ONIVA07G17730 ONIVA11G14680 ONIVA01G19050 ONIVA12G16390 ONIVA06G06220 ONIVA05G17510 ONIVA02G40420 ONIVA02G03290 ONIVA02G41050 EPlONIG00000001424 ONIVA11G01180 ONIVA09G03160 ONIVA03G07880 ONIVA07G06970 ONIVA05G27390 EPlONIG00000001756 ONIVA03G42030
ONIVA04G20110 ONIVA03G32520 ONIVA01G00140 ONIVA05G17740 ONIVA01G39150 ONIVA01G00500 ONIVA09G04970 ONIVA03G13090 ONIVA11G11960 ONIVA11G11670 ONIVA08G12340 ONIVA01G42810 ONIVA07G04270 ONIVA04G28310 EPlONIG00000000031 ONIVA08G11560 ONIVA03G20190 ONIVA07G01820 ONIVA07G11780 ONIVA08G13950 ONIVA10G17450 ONIVA09G10890 ONIVA03G32030 ONIVA03G20650 ONIVA07G17790
ONIVA08G15920 ONIVA04G00660 ONIVA08G16510 ONIVA09G12760 ONIVA03G15520 EPlONIG00000001629 ONIVA01G08410 ONIVA12G07330 ONIVA10G09320 ONIVA01G44360 ONIVA02G40630 EPlONIG00000001611 ONIVA02G35480 ONIVA04G19200 ONIVA08G22390 ONIVA06G00250 EPlONIG00000001159 ONIVA02G32260 ONIVA01G17900 EPlONIG00000001372 ONIVA02G39930 ONIVA12G18650 ONIVA01G31030 ONIVA03G27450 ONIVA03G20360
